Organism: Ostreococcus lucimarinus
Source: MapMan bin assignment (Mercator4 X4, Ensembl Plants 39)

Genes assigned to this bin (2):
- CHR3501 (predicted protein)
- CHR3524 (predicted protein)

MapMan bin: Chromatin organisation > chromatin remodeling complexes > ATPase core components > Rad5/16-like group > Rad5-like chromatin remodeling factor
Identifier: 12.4.1.5.2
Parent bin: Chromatin organisation > chromatin remodeling complexes > ATPase core components > Rad5/16-like group
